Taurine and hypotaurine metabolism - Microbacterium rhizosphaerae
KEGG pathway mrg00430
Organism: Microbacterium rhizosphaerae (Prokaryotes > Bacteria > Actinomycetota > Microbacterium)
The steps and any description are KEGG's general ones. This genome's genes are matched to them by orthology.
Class: Metabolism > Metabolism of other amino acids

Phosphate acetyltransferase-acetate kinase pathway, acetyl-CoA => acetate (module M00579, complete in this genome)
1) Acetyl-CoA <=> Acetyl phosphate. Acetyl-CoA + Orthophosphate <=> CoA + Acetyl phosphate (R00230, EC 2.3.1.8). Catalysed by phosphate acetyltransferase: pta (SM116_14240).
2) Acetyl phosphate <=> Acetate. ATP + Acetate <=> ADP + Acetyl phosphate (R00315, EC 2.7.2.1). Catalysed by acetate kinase: SM116_14235.

Further reactions
* L-Cysteate => Taurine. L-Cysteate <=> Taurine + CO2 (R01682, EC 4.1.1.15). Catalysed by glutamate decarboxylase: SM116_02380.
* 2-Oxoglutarate + Taurine => L-Glutamate + Sulfoacetaldehyde. Taurine + 2-Oxoglutarate <=> Sulfoacetaldehyde + L-Glutamate (R01684, EC 2.6.1.55). Catalysed by taurine---2-oxoglutarate transaminase: SM116_17410.
* Taurine => 5-L-Glutamyl-taurine. (5-L-Glutamyl)-peptide + Taurine <=> Peptide + 5-L-Glutamyl-taurine (R01687, EC 2.3.2.2). Catalysed by gamma-glutamyltranspeptidase / glutathione hydrolase: SM116_11710.
* L-Alanine <=> Pyruvate. L-Alanine + NAD+ + H2O <=> Pyruvate + Ammonia + NADH + H+ (R00396, EC 1.4.1.1). Catalysed by alanine dehydrogenase: ald (SM116_06910).
* 3-Sulfino-L-alanine => Hypotaurine. 3-Sulfino-L-alanine <=> Hypotaurine + CO2 (R02466, EC 4.1.1.15). Catalysed by glutamate decarboxylase: SM116_02380.

Modules complete in this genome
* Phosphate acetyltransferase-acetate kinase pathway, acetyl-CoA => acetate (M00579)
